AGORA2 Vibrio cholerae A1552: Methionine and cysteine metabolism
Organism: Vibrio cholerae A1552
18 reactions and 18 genes.

1. Methyltransferase, EC 2.1.1.-
   5 Methyltetrahydropteroyltri L glutamate + S-Adenosyl-L-homocysteine + H+ <-> S-Adenosyl-L-methionine + Tetrahydropteroyltri L glutamate  (cytosol)
   Genes: C1H56_RS07565

2. S-adenosylhomocysteine nucleosidase reversible, EC 3.2.2.9
   S-Adenosyl-L-homocysteine + H2O <-> Adenine + S-Ribosyl-L-homocysteine  (cytosol)
   Genes: C1H56_RS10835 and C1H56_RS10835

3. S-ribosylhomocysteine cleavage enzyme, EC 4.4.1.21
   S-Ribosyl-L-homocysteine -> 4,5-dihydroxy-2,3-pentanedione + L-homocysteine  (cytosol)
   Genes: C1H56_RS01665

4. 5-MethyltetrahydrofolateL-homocysteine S-methyltransferase, EC 2.1.1.13
   5-Methyltetrahydrofolate + L-homocysteine <-> H+ + L-methionine + 5,6,7,8-Tetrahydrofolate  (cytosol)
   Genes: C1H56_RS00760

5. Methionine Adenosyltransferase, EC 2.5.1.6
   ATP + H2O + L-methionine -> S-Adenosyl-L-methionine + phosphate + Diphosphate  (cytosol)
   Genes: C1H56_RS01210

6. L-methionine-S-oxide reductase, reversible, EC 1.8.4.13, 1.8.4.14
   L-Methionine Sulfoxide + Reduced thioredoxin <-> H2O + L-methionine + Oxidized thioredoxin  (cytosol)
   Genes: C1H56_RS11700 or C1H56_RS17410

7. cysteine synthase (Thiosulfate), EC 2.5.1.47
   O-Acetyl-L-serine + Reduced thioredoxin + thiosulfate(2-) <-> Acetate + L-cysteine + H+ + Sulfite + Oxidized thioredoxin  (cytosol)
   Genes: C1H56_RS03635

8. Cysteine Desulfhydrase, EC 4.4.1.1
   L-cysteine + H2O -> Hydrogen sulfide + Ammonium + Pyruvate  (cytosol)
   Genes: C1H56_RS07390

9. cysteine synthase, EC 2.5.1.47
   O-Acetyl-L-serine + Hydrogen sulfide -> Acetate + L-cysteine + H+  (cytosol)
   Genes: C1H56_RS03635 or C1H56_RS01535

10. O-Acetyl-L-homoserine succinate-lyase (adding cysteine), EC 2.5.1.48
   O-Acetyl-L-homoserine + L-cysteine -> Acetate + L-cystathionine + H+  (cytosol)
   Genes: C1H56_RS12345

11. cystathionine b-lyase, EC 4.4.1.8
   L-cystathionine + H2O -> L-homocysteine + Ammonium + Pyruvate  (cytosol)
   Genes: C1H56_RS07390

12. 5 methyltetrahydropteroyltriglutamate homocysteine S methyltransferase, EC 2.1.1.14
   5 Methyltetrahydropteroyltri L glutamate + L-homocysteine -> L-methionine + Tetrahydropteroyltri L glutamate  (cytosol)
   Genes: C1H56_RS07565

13. O-succinylhomoserine lyase reversible, EC 4.2.99.9
   L-cysteine + O-Succinyl-L-homoserine <-> L-cystathionine + H+ + Succinate  (cytosol)
   Genes: C1H56_RS12345

14. O-succinylhomoserine lyase (elimination), reversible, EC 4.2.99.9
   H2O + O-Succinyl-L-homoserine <-> 2-Oxobutanoate + H+ + Ammonium + Succinate  (cytosol)
   Genes: C1H56_RS12345

15. homoserine O-succinyltransferase, EC 2.3.1.46
   L-homoserine + Succinyl-CoA -> CoA + O-Succinyl-L-homoserine  (cytosol)
   Genes: C1H56_RS07090

16. RE3009C
   Phosphoadenosine phosphosulfate + Reduced thioredoxin -> 2 H+ + adenosine 3,5-bismonophosphate(4-) + Sulfite + Oxidized thioredoxin  (cytosol)
   Genes: C1H56_RS00690 and unknown gene

17. Serine acetyltransferase (EC 2.3.1.30)
   Acetyl-CoA + L-serine -> O-Acetyl-L-serine + CoA  (cytosol)
   Genes: C1H56_RS12190 or C1H56_RS03405 or C1H56_RS03425

18. L-Serine Ammonia-Lyase Ec:4.3.1.17
   L-serine -> Ammonium + Pyruvate  (cytosol)
   Genes: (C1H56_RS17660 or C1H56_RS05265) and (C1H56_RS17660 or C1H56_RS05265)